Lelliottia_amnigena_S30_bc30_testmultiplegenomes (TheMEMOLab/SalmonMicrobialGenomeAtlas_SMGA): Vitamin B2 metabolism
Organism: Lelliottia amnigena
13 reactions and 18 genes.

- D-ribulose 5-phosphate(2-) => 3,4-dihydroxy-2-butanone 4-phosphate + Formate + proton in the cytosol. 3,4-Dihydroxy-2-butanone-4-phosphate synthase (EC 4.1.99.12), encoded by Lelliottia_amnigena_S30_bc30__testmultiplegenomes.RAST.CDS.2881.
- 4-(1-D-Ribitylamino)-5-aminouracil + 3,4-dihydroxy-2-butanone 4-phosphate => 6,7-Dimethyl-8-(1-D-ribityl)lumazine + 2 Water + hydrogenphosphate in the cytosol. riboflavin synthase (EC 2.5.1.78, 2.5.1.9), encoded by Lelliottia_amnigena_S30_bc30__testmultiplegenomes.RAST.CDS.1212.
- 2 6,7-Dimethyl-8-(1-D-ribityl)lumazine => 4-(1-D-Ribitylamino)-5-aminouracil + Riboflavin in the cytosol. riboflavin synthase (EC 2.5.1.9), encoded by Lelliottia_amnigena_S30_bc30__testmultiplegenomes.RAST.CDS.260.
- ATP + Riboflavin => ADP + FMN + proton in the cytosol. Riboflavin Kinase (EC 2.7.1.26), encoded by Lelliottia_amnigena_S30_bc30__testmultiplegenomes.RAST.CDS.1483.
- ATP + FMN + proton => Flavin adenine dinucleotide oxidized + Diphosphate in the cytosol. FMN Adenylyltransferase (EC 2.7.7.2), encoded by Lelliottia_amnigena_S30_bc30__testmultiplegenomes.RAST.CDS.1483.
- FMN + proton + Nicotinamide adenine dinucleotide phosphate - reduced => Reduced FMN + Nicotinamide adenine dinucleotide phosphate in the cytosol. FMN reductase (EC 1.5.1.-, 1.5.1.38, 1.5.1.39), encoded by Lelliottia_amnigena_S30_bc30__testmultiplegenomes.RAST.CDS.640.
- 4 Fe2+ + 4 proton + O2 => 4 Fe3+ + 2 Water in the cytosol. Ferroxidase (EC 1.16.3.1), encoded by Lelliottia_amnigena_S30_bc30__testmultiplegenomes.RAST.CDS.2588.
- GTP + 3 Water => 2,5-Diamino-6-hydroxy-4-(5-phosphoribosylamino)-pyrimidine + Formate + 2 proton + Diphosphate in the cytosol. GTP cyclohydrolase II, encoded by Lelliottia_amnigena_S30_bc30__testmultiplegenomes.RAST.CDS.4354.
- 2,5-Diamino-6-hydroxy-4-(5-phosphoribosylamino)-pyrimidine + Water + proton => 5-Amino-6-(5-phosphoribosylamino)uracil + Ammonium in the cytosol. diaminohydroxyphosphoribosylaminopyrimidine deaminase, encoded by Lelliottia_amnigena_S30_bc30__testmultiplegenomes.RAST.CDS.1213.
- 5-Amino-6-(5-phosphoribosylamino)uracil + proton + Nicotinamide adenine dinucleotide phosphate - reduced => 5-Amino-6-(5-phosphoribitylamino)uracil + Nicotinamide adenine dinucleotide phosphate in the cytosol. 5-amino-6-(5-phosphoribosylamino)uracil reductase (EC 1.1.1.193), encoded by Lelliottia_amnigena_S30_bc30__testmultiplegenomes.RAST.CDS.1213.
- 5-Amino-6-(5-phosphoribitylamino)uracil + Water => 4-(1-D-Ribitylamino)-5-aminouracil + hydrogenphosphate in the cytosol. pyrimidine phosphatase (EC 3.1.3.-, 3.1.3.104), encoded by Lelliottia_amnigena_S30_bc30__testmultiplegenomes.RAST.CDS.2332 or Lelliottia_amnigena_S30_bc30__testmultiplegenomes.RAST.CDS.753.
- ATP + GTP => AMP + Guanosine 3-diphosphate 5-triphosphate + proton in the cytosol. GTP diphosphokinase (EC 2.7.6.5), encoded by (Lelliottia_amnigena_S30_bc30__testmultiplegenomes.RAST.CDS.3149 or Lelliottia_amnigena_S30_bc30__testmultiplegenomes.RAST.CDS.3148) or Lelliottia_amnigena_S30_bc30__testmultiplegenomes.RAST.CDS.2022.
- Water + NMN => hydrogenphosphate + N-Ribosylnicotinamide in the cytosol. 5-Nucleotidase (dTMP) (EC 3.1.3.35, 3.1.3.5, 3.1.3.89), encoded by Lelliottia_amnigena_S30_bc30__testmultiplegenomes.RAST.CDS.1837 or (Lelliottia_amnigena_S30_bc30__testmultiplegenomes.RAST.CDS.708 or Lelliottia_amnigena_S30_bc30__testmultiplegenomes.RAST.CDS.1123 or Lelliottia_amnigena_S30_bc30__testmultiplegenomes.RAST.CDS.707) or Lelliottia_amnigena_S30_bc30__testmultiplegenomes.RAST.CDS.3171.